A KEGG organism pathway
Organism: Luminiphilus sp. nBUS_16 (Prokaryotes > Bacteria > other Gammaproteobacteria > Cellvibrionales)
Projected from a reference pathway through KEGG orthologs, so not all of it need apply to this organism.
Only part of this genome's gene assignments is listed here.

## Reactions
2-Dehydro-3-deoxy-D-arabino-heptonate 7-phosphate => 3-Dehydroquinate. 2-Dehydro-3-deoxy-D-arabino-heptonate 7-phosphate <=> 3-Dehydroquinate + Orthophosphate (R03083, EC 4.2.3.4). Catalysed by 3-dehydroquinate synthase: aroB (ACMAY6_00915).

This pathway is Phenylalanine, tyrosine and tryptophan biosynthesis - Luminiphilus sp. nBUS_16.
KEGG pathway lun00400
Class: Metabolism > Amino acid metabolism
